Carbohydrate-active enzymes of one genome, by CAZy family (locus or protein name [GenBank protein]).
Glycoside Hydrolases (GH) in 17 proteins; GlycosylTransferases (GT) in 60 proteins; Carbohydrate Esterases (CE) in 2 proteins; Carbohydrate-Binding Modules (CBM) in 3 proteins

GH1 (1): J8C00_02520 [QUV97972.1]
GH3 (1): J8C00_08720 (NagZ) [QUV96392.1]
GH13 (2): J8C00_05090 [QUV97822.1]; J8C00_15150 [QUV98324.1]
GH15 (1): J8C00_15145 [QUV98323.1]
GH23 (5): J8C00_00970 [QUV97068.1]; J8C00_13835 [QUV98086.1]; J8C00_04220 [QUV97660.1]; J8C00_10505 [QUV96728.1]; J8C00_06635 [QUV96011.1]
GH27 (1): J8C00_11840 [QUV98526.1]
GH57 (1): J8C00_00815 [QUV97040.1]
GH77 (1): J8C00_11640 (MalQ) [QUV98492.1]
GH171 (1): J8C00_11040 [QUV96826.1]
GHnc (1): J8C00_11705 [QUV98504.1]
GT2 (19): J8C00_00685 [QUV97018.1]; J8C00_01115 [QUV97094.1]; J8C00_13230 [QUV98776.1]; J8C00_03205 [QUV97473.1]; J8C00_14885 [QUV98274.1]; J8C00_01575 [QUV97179.1]; J8C00_04235 [QUV97662.1]; J8C00_14880 [QUV98273.1]; J8C00_04035 [QUV97623.1]; J8C00_13320 [QUV98882.1]; J8C00_06095 [QUV95910.1]; J8C00_09875 [QUV96608.1]; J8C00_08230 [QUV96301.1]; J8C00_09050 [QUV96455.1]; J8C00_09080 [QUV96461.1]; J8C00_09065 [QUV96458.1]; J8C00_09635 [QUV96561.1]; J8C00_06975 [QUV96071.1]; J8C00_05855 [QUV95870.1]
GT2+GT2 (1): J8C00_04965 [QUV97797.1]
GT4 (15): J8C00_12745 [QUV98688.1]; J8C00_12760 [QUV98691.1]; J8C00_04040 [QUV97624.1]; J8C00_12770 [QUV98693.1]; J8C00_05455 [QUV97891.1]; J8C00_11590 [QUV98865.1]; J8C00_12850 (BshA) [QUV98706.1]; J8C00_02345 [QUV97320.1]; J8C00_15580 [QUV98405.1]; J8C00_06540 [QUV95992.1]; J8C00_09060 [QUV96457.1]; J8C00_09045 [QUV96454.1]; J8C00_09035 [QUV96452.1]; J8C00_06780 (fragment) [QUV96039.1]; J8C00_09055 [QUV96456.1]
GT5 (1): J8C00_01155 [QUV97102.1]
GT9 (2): J8C00_12435 (WaaF) [QUV98636.1]; J8C00_04095 [QUV97635.1]
GT14 (1): J8C00_05450 (fragment) [QUV98000.1]
GT19 (1): J8C00_04255 (LpxB) [QUV97666.1]
GT21 (3): J8C00_14740 (HpnI) [QUV98247.1]; J8C00_12865 (HpnI) [QUV98709.1]; J8C00_02205 [QUV97293.1]
GT26 (1): J8C00_09280 [QUV96497.1]
GT28 (2): J8C00_04175 (MurG) [QUV97651.1]; J8C00_11675 [QUV98499.1]
GT30 (1): J8C00_06675 [QUV96019.1]
GT35 (1): J8C00_04850 [QUV97777.1]
GT51 (2): J8C00_04445 [QUV97702.1]; J8C00_07580 [QUV96182.1]
GT66 (1): J8C00_02510 (fragment) [QUV97350.1]
GT75 (1): J8C00_09075 [QUV96460.1]
GT105 (3): J8C00_00105 [QUV96914.1]; J8C00_11335 [QUV96878.1]; J8C00_10550 [QUV96737.1]
GT119 (2): J8C00_08885 (RodA) [QUV96422.1]; J8C00_04180 (FtsW) [QUV97652.1]
GT121 (1): J8C00_13025 [QUV98738.1]
GTnc+GT4 (1): J8C00_04960 [QUV97796.1]
CE11 (1): J8C00_10590 [QUV96745.1]
CE14 (1): J8C00_11560 (Bshb1) [QUV98478.1]
CBM50 (1): J8C00_15700 [QUV98427.1]
CBM50+CBM50+GH73 (1): J8C00_15680 [QUV98423.1]
CBM50+CBM50+GH73+CBM50 (1): J8C00_15470 [QUV98385.1]

Together, these records describe Candidatus Chloracidobacterium aggregatum isolate E.